Organism: Prunus avium
Source: SweetcherryCyc enzyme list, placed on PMN pathways by enzyme name (computationally predicted pathway/genome database)

Reactions in order:
1. β-D-fructofuranose 6-phosphate <=> α-D-glucose 6-phosphate (EC 5.3.1.9)
   enzyme: glucose-6-phosphate isomerase, encoded by PAV_SC0000078.1_G020.1.MK, PAV_SC0001196.1_G060.1.BR, PAV_SC0001275.1_G700.1.BR, PAV_SC0000257.1_G920.1.MK, PAV_SC0000009.1_G170.1.BR, PAV_SC0000624.1_G1830.1.BR
2. D-glucopyranose 6-phosphate <=> α-D-glucopyranose 1-phosphate (EC 5.4.2.2)
   enzyme: phosphoglucomutase, encoded by PAV_SC0000084.1_G410.1.MK, PAV_SC0000893.1_G010.1.MK, PAV_SC0001405.1_G260.1.MK, PAV_SC0000221.1_G250.1.MK
3. H+ + α-D-glucopyranose 1-phosphate + ATP => ADP-α-D-glucose + diphosphate (EC 2.7.7.27)
   enzyme: glucose-1-phosphate adenylyltransferase, encoded by PAV_SC0001575.1_G010.1.MK, PAV_SC0001878.1_G090.1.MK, PAV_SC0002208.1_G820.1.MK, PAV_SC0000488.1_G520.1.MK, PAV_CO4063347.1_G010.1.MK, PAV_SC0000557.1_G190.1.MK
4. ADP-α-D-glucose + a (1→4)-α-D-glucan => ADP + a (1→4)-α-D-glucan (EC 2.4.1.21)
   enzyme: glycogen synthase, encoded by PAV_SC0000713.1_G660.1.MK, PAV_SC0000910.1_G300.1.MK, PAV_SC0001029.1_G060.1.MK, PAV_SC0001289.1_G550.1.MK, PAV_SC0001335.1_G350.1.MK, PAV_CO4029805.1_G010.1.BR, PAV_CO4046943.1_G010.1.BR, PAV_SC0000484.1_G780.1.MK
5. a (1→4)-α-D-glucan => a (1,6)-α-D-glucosyl-(1,4)-α-glucan (EC 2.4.1.18)
   enzyme: 1,4-alpha-glucan branching enzyme, encoded by PAV_SC0000326.1_G220.1.MK, PAV_SC0000363.1_G470.1.MK, PAV_SC0000367.1_G300.1.MK
6. n (1,6)-α-D-glucosyl-(1,4)-α-glucan + n H2O => n maltooligosaccharide + n (1,6)-α-D-glucosyl-(1,4)-α-glucan (EC 3.2.1.68)
   enzyme: Isoamylase, encoded by PAV_SC0001248.1_G020.1.MK, PAV_SC0000257.1_G260.1.MK
7. n (1,6)-α-D-glucosyl-(1,4)-α-glucan => n amylopectin (location: chloroplast stroma)
   no enzyme is linked to this step in the database
8. ADP-α-D-glucose + n (1→4)-α-D-glucan => ADP + n α-amylose (EC 2.4.1.242)
   no enzyme is linked to this step in the database
   follows step 4
9. n α-amylose => n amylopectin (EC 2.4.1.18)
   no enzyme is linked to this step in the database
10. n amylopectin + α-amylose => n starch
   no enzyme is linked to this step in the database
   follows step 8, 7

Genes (29): PAV_SC0000078.1_G020.1.MK, PAV_SC0001196.1_G060.1.BR, PAV_SC0001275.1_G700.1.BR, PGI1, PAV_SC0000009.1_G170.1.BR, PAV_SC0000624.1_G1830.1.BR, PAV_SC0000084.1_G410.1.MK, PAV_SC0000893.1_G010.1.MK, PGM, PAV_SC0000221.1_G250.1.MK, PAV_SC0001575.1_G010.1.MK, PAV_SC0001878.1_G090.1.MK, PAV_SC0002208.1_G820.1.MK, ADG1, PAV_CO4063347.1_G010.1.MK, PAV_SC0000557.1_G190.1.MK, PAV_SC0000713.1_G660.1.MK, PAV_SC0000910.1_G300.1.MK, PAV_SC0001029.1_G060.1.MK, PAV_SC0001289.1_G550.1.MK, PAV_SC0001335.1_G350.1.MK, PAV_CO4029805.1_G010.1.BR, PAV_CO4046943.1_G010.1.BR, PAV_SC0000484.1_G780.1.MK, PAV_SC0000326.1_G220.1.MK, PAV_SC0000363.1_G470.1.MK, PAV_SC0000367.1_G300.1.MK, ISA1, PAV_SC0000257.1_G260.1.MK

This is the pathway starch biosynthesis

Identifier: PWY-622
Pathway class: Glycogen and Starch Biosynthesis
Part of: superpathway of sucrose and starch metabolism I (non-photosynthetic tissue)
Linked pathways: 3-phospho-D-glycerate -> Calvin-Benson-Bassham cycle; β-D-fructofuranose 6-phosphate -> Calvin-Benson-Bassham cycle; starch -> starch degradation II
Expected taxonomic range: Rhodophyta; Cyanobacteriota; Viridiplantae
Evidence in the reference record: experimental
References: PMID 10929100, 18400487, 23393426, 18815382, 11208806, 21185717, 12239416

Summary (from the reference record of this pathway):
General Background Glycogen and starch, megadalton-sized glucose polymers, are the major reservoir of readily available energy and carbon compounds in most living organisms, ranging from archaea, eubacteria and yeasts, up to higher eukaryotes including plants and animals. Only parasites seem to lack enzymes for the metabolism of these compounds [PMID 12175798]. The linkages between the glucose units in glycogen are comprised of approximately 90% α-1,4 linkages, with the remainder being α-1,6 branch glucosyl linkages. The average chain length is about 12 to 14 glucose units. T he structure of starch in higher plants differs from that of glycogen in animals and bacteria in that amylopectin, a major component of starch, has a highly organized structure designated as tandem-cluster structure, in which the structural unit clusters are tandem-linked to form amylopectin molecules. The tandem-cluster structure of amylopectin is considered to be synthesized by concerted reactions catalyzed by three classes of enzymes, i.e. starch synthase, starch branching enzyme and starch debranching enzyme, each of which is composed of multiple isozymes having different contribution to the cluster structure. In contrast, it is generally accepted that glycogen can be synthesized by a single form of glycogen synthase and glycogen branching enzyme in animals and bacteria. Glycogen and starch synthases are classified in two large and distinct famillies: the mammalian and yeast enzymes utilize UDP-α-D-glucose as the glucosyl group donor (see glycogen biosynthesis), while bacterial and plant enzymes prefer ADP-α-D-glucose (see glycogen biosynthesis I (from ADP-D-Glucose) and starch biosynthesis). It has been reported that cyanobacteria synthesize glycogen while red algae produce floridean-starch with structure that is intermediate between starch and glycogen, and that green algae accumulate amylopectin-like polysaccharides. However, some cyanobacteria have distinct α-polyglucans (which were designated as semi-amylopectin), making them a transition point between glycogen and starch biosynthesis [PMID 15695453]. About This Pathway Starch is an α-glucan. Its counter part in animals is glycogen. There are two types of starch: amylose and amylopectin. Amylose contains up to several thousand α-glucosyl units linked almost exclusively in α(1->4) linkage with very few branches of α(1->6) linkage. Amylose accounts for 30% of starch. Amylopectin, on the other hand is a much more branched molecule and contains up to several million glucosyl residues. Amylopectin accounts for 70% of starch. Starch is synthesized in plastids, including chloroplasts in photosynthetic tissues and amyloplasts in non-photosynthetic tissues such as seeds, roots, and tubers. Starch synthesized in chloroplasts of photosynthetic tissues is degraded to hexoses during the dark period. The derived hexoses are exported to the cytosol and used in sucrose synthesis. But the majority of hexoses derived from starch degradation are converted to triose phosphate which is then transported to the cytosol for sucrose synthesis. Sucrose can be readily transported to non-photosynthetic tissues to support plant growth or for starch synthesis in amyloplasts. The starch biosynthesis pathway depicted here includes both chloroplast and amyloplast pathways. The starting point for chloroplast pathway is fructose-6-phosphate, a product of photosynthetic carbon fixation. The starting point for amyloplast pathway is glucose-1-phosphate, a product of sucrose degradation. Studies from potato, pea, and maize indicate that glucose-6-phosphate, in addition to glucose-1-phosphate, can be imported into the amyloplast and can serve as the starting point for starch biosynthesis [PMID 10929100].
